# Nicotinate and nicotinamide metabolism - Mycoplasmopsis arginini
KEGG pathway marg00760
Organism: Mycoplasmopsis arginini (Prokaryotes > Bacteria > Mycoplasmatota > Mycoplasmopsis)
The steps and any description are KEGG's general ones. This genome's genes are matched to them by orthology.
Class: Metabolism > Metabolism of cofactors and vitamins

Reactions
* Nicotinate D-ribonucleotide <=> Deamino-NAD+. ATP + Nicotinate D-ribonucleotide <=> Diphosphate + Deamino-NAD+ (R03005, EC 2.7.7.18). Catalysed by nicotinate-nucleotide adenylyltransferase: nadD (MARG145_0407).
* Deamino-NAD+ => NAD+. ATP + Deamino-NAD+ + Ammonia <=> AMP + Diphosphate + NAD+ (R00189, EC 6.3.1.5). Catalysed by NAD+ synthase: nadE (MARG145_0047).
* Nicotinate D-ribonucleotide <=> Nicotinate. Nicotinate D-ribonucleotide + Diphosphate + ADP + Orthophosphate <=> Nicotinate + 5-Phospho-alpha-D-ribose 1-diphosphate + ATP + H2O + H+ (R01724, EC 6.3.4.21). Catalysed by nicotinate phosphoribosyltransferase: pncB (MARG145_0588).
* Nicotinate D-ribonucleoside <=> Nicotinate. Nicotinate D-ribonucleoside + Orthophosphate <=> Nicotinate + alpha-D-Ribose 1-phosphate + H+ (R02295, EC 2.4.2.1). Catalysed by purine-nucleoside phosphorylase: deoD (MARG145_0380).
* Nicotinamide D-ribonucleotide <=> NAD+. ATP + Nicotinamide D-ribonucleotide <=> Diphosphate + NAD+ (R00137, EC 2.7.7.18). Catalysed by nicotinate-nucleotide adenylyltransferase: nadD.
* Nicotinamide-beta-riboside <=> Nicotinamide. Nicotinamide-beta-riboside + Orthophosphate <=> Nicotinamide + alpha-D-Ribose 1-phosphate (R02294, EC 2.4.2.1). Catalysed by purine-nucleoside phosphorylase: deoD.
